Organism: Populus trichocarpa
Source: MapMan bin assignment (PLAZA 5.0)

Genes assigned to this bin (1):
- LOC18096982 (origin of replication complex subunit 2)

MapMan bin: Cell cycle organisation > DNA replication > preinitiation > origin recognition complex > component ORC2
Identifier: 13.2.1.1.2
Parent bin: Cell cycle organisation > DNA replication > preinitiation > origin recognition complex
